A KEGG organism pathway
Organism: Janibacter zhangyanbonis G349
Derived from the reference map by orthology, which does not show that the pathway is active here.
Only part of this genome's gene assignments is listed here.

## Reactions
  (R)-Methylmalonyl-CoA <=> Succinyl-CoA (R00833, EC 5.4.99.2). Catalysed by methylmalonyl-CoA mutase: scpA (ACQBJO_03330).
  Glycine => Ammonia. Glycine + Tetrahydrofolate + NAD+ <=> 5,10-Methylenetetrahydrofolate + Ammonia + CO2 + NADH + H+ (R01221, EC 1.4.1.27). Catalysed by dihydrolipoyl dehydrogenase: lpdA (ACQBJO_10910); glycine cleavage system T protein (aminomethyltransferase): gcvT (ACQBJO_07030).
  Acetate => Acetyl-CoA. ATP + Acetate + CoA <=> AMP + Diphosphate + Acetyl-CoA (R00235, EC 6.2.1.1). Catalysed by acetyl-CoA synthetase: acs (ACQBJO_14130).
  N-Formylderivatives => Formate. 10-Formyltetrahydrofolate + H2O <=> Formate + Tetrahydrofolate (R00944, EC 3.5.1.10). Catalysed by formyltetrahydrofolate deformylase: purU (ACQBJO_05685).

Name of this pathway: Glyoxylate and dicarboxylate metabolism - Janibacter zhangyanbonis G349
KEGG pathway jzh00630
Class: Metabolism > Carbohydrate metabolism
